Organism: Escherichia coli O83:H1 str. NRG 857C. Proteins placed by automatic annotation (unreviewed entries).

Sub-pathway: CTP from cytidine
Step 1 of 3: uridine/cytidine kinase (EC 2.7.1.48). Genes: udk (NRG857_10505, A0A0H3EKM5)
  cytidine + ATP = CMP + ADP + H(+) [RHEA:24674]
  uridine + ATP = UMP + ADP + H(+) [RHEA:16825]

Pathway: CTP biosynthesis via salvage pathway (pyrimidine metabolism) in Escherichia coli O83:H1 str. NRG 857C.
